# Cell cycle organisation > mitosis and meiosis > sister chromatid separation > cohesin dissociation > separase (ESP1)

Organism: Chenopodium quinoa
Source: MapMan bin assignment (PLAZA 5.0)

Genes assigned to this bin (2):
- LOC110728401 (separase-like)
- LOC110738838 (separase-like)

Identifier: 13.3.4.4.3
Parent bin: Cell cycle organisation > mitosis and meiosis > sister chromatid separation > cohesin dissociation
